# Clade-specific metabolism > Brassicaceae > glucosinolate biosynthesis > benzenic and indolic core structure

Organism: Setaria viridis
Source: MapMan bin assignment (PLAZA 5.0)

Clade-specific metabolism > Brassicaceae > glucosinolate biosynthesis > benzenic and indolic core structure > tryptophan N-monooxygenase (2):
LOC117853679, LOC117851946

Identifier: 30.1.1.6
Parent bin: Clade-specific metabolism > Brassicaceae > glucosinolate biosynthesis
Child terms with annotated genes: Clade-specific metabolism > Brassicaceae > glucosinolate biosynthesis > benzenic and indolic core structure > tryptophan N-monooxygenase (2)
